Tricarboxylic acid cycle in Marinomonas piezotolerans

Class: Carbohydrate metabolism. Proteins placed by automatic annotation (unreviewed entries).

Sub-pathway: succinate from succinyl-CoA (ligase route)
Step 1 of 1: succinate--CoA ligase (ADP-forming) (EC 6.2.1.5); succinate--CoA ligase (GDP-forming) (EC 6.2.1.4). Genes: sucD (DN730_11600, A0A370U7T5), sucC (DN730_11605, A0A370U7U1)
  succinate + ATP + CoA = succinyl-CoA + ADP + phosphate [RHEA:17661]
  GTP + succinate + CoA = succinyl-CoA + GDP + phosphate [RHEA:22120]

Sub-pathway: fumarate from succinate (eukaryal route)
Step 1 of 1: succinate dehydrogenase (EC 1.3.5.1). Genes: DN730_11630 (A0A370U7W4)
  a quinone + succinate = fumarate + a quinol [RHEA:40523]

Sub-pathway: (S)-malate from fumarate
Step 1 of 1: fumarate hydratase (EC 4.2.1.2). Genes: aspA (DN730_09245, A0A370U9V4)
  (S)-malate = fumarate + H2O [RHEA:12460]

Sub-pathway: oxaloacetate from (S)-malate (quinone route)
Step 1 of 1: malate dehydrogenase (quinone) (EC 1.1.5.4). Genes: mqo (DN730_10755, A0A370U8W4)
  (S)-malate + a quinone = a quinol + oxaloacetate [RHEA:46012]

Sub-pathway: isocitrate from oxaloacetate
Step 1 of 2: citrate synthase (unknown stereospecificity) (EC 2.3.3.16); citrate (Si)-synthase (EC 2.3.3.1). Genes: gltA (DN730_11645, A0A370U7S4)
  oxaloacetate + acetyl-CoA + H2O = citrate + CoA + H(+) [RHEA:16845]
Step 2 of 2: aconitate hydratase (EC 4.2.1.3); 2-methylisocitrate dehydratase (EC 4.2.1.99). Genes: acnB (DN730_02915, A0A370UE13)
  citrate = D-threo-isocitrate [RHEA:10336]
  (2S,3R)-3-hydroxybutane-1,2,3-tricarboxylate = 2-methyl-cis-aconitate + H2O [RHEA:17941]

Not placed at a step:
Other members. Genes: sdhD (DN730_11635, A0A370U7R5)
